Gut microbiome atlas model msp_0035: Streptomycin biosynthesis
Organism: Bacteroides dorei (metagenomic species pangenome msp_0035)
8 reactions.
The model file names no subsystems; reactions are grouped by the subsystem or pathway that their identifiers have in BiGG, VMH, KEGG or MetaCyc, so a group may be only a fragment of its pathway.

1. ATP:D-glucose 6-phosphotransferase (rxn00216), EC 2.7.1.1, 2.7.1.2
   ATP + D-Glucose => ADP + D-glucose-6-phosphate  (cytosol)

2. 1D-myo-inositol-3-phosphate lyase (isomerizing) (rxn05072), EC 5.5.1.4
   D-glucose-6-phosphate <=> Inositol 3-phosphate  (cytosol)

3. 1D-myo-Inositol 3-phosphate phosphahydrolase (rxn00883), EC 3.1.3.25
   H2O + Inositol 3-phosphate => Phosphate + H+ + L-Inositol  (cytosol)

4. myo-Inositol:NAD+ 2-oxidoreductase (rxn00879), EC 1.1.1.18
   NADH + H+ + 2-Inosose => NAD + L-Inositol  (cytosol)

5. dTTP:alpha-D-glucose-1-phosphate thymidylyltransferase (rxn01675), EC 2.7.7.24, 2.7.7.33
   Glucose-1-phosphate + TTP <=> PPi + dTDPglucose  (cytosol)

6. dTDPglucose 4,6-hydro-lyase (rxn01997), EC 4.2.1.46
   dTDPglucose => H2O + dTDP-4-oxo-6-deoxy-D-glucose  (cytosol)

7. dTDP-4-dehydro-6-deoxy-D-glucose 3,5-epimerase (rxn02000), EC 5.1.3.13
   dTDP-4-oxo-6-deoxy-D-glucose <=> dTDP-4-oxo-L-rhamnose  (cytosol)

8. dTDP-6-deoxy-L-mannose:NADP+ 4-oxidoreductase (rxn02003), EC 1.1.1.133
   NADPH + H+ + dTDP-4-oxo-L-rhamnose => NADP + dTDP-rhamnose  (cytosol)